# Bacterial secretion system - Agrobacterium fabrum
KEGG pathway atu03070
Organism: Agrobacterium fabrum (Prokaryotes > Bacteria > Alphaproteobacteria > Agrobacterium)
Projected from a reference pathway through KEGG orthologs, so not all of it need apply to this organism.
Class: Environmental Information Processing > Membrane transport

Genes:
secD (Atu1562): protein-export membrane protein SECD [K12257]
secE (Atu1962): secretion protein [K03073]
secG (Atu1619): protein-export membrane protein SECG [K03075]
prlA (Atu1927): Preprotein translocase SECY subunit [K03076]
yajC (Atu1563): preprotein tranlocase protein [K03210]
yidC (Atu0384): preprotein translocase 60 kD membrane subunit [K03217]
secA (Atu3520): preprotein translocase SECA subunit [K03070; EC 7.4.2.8]
fstY (Atu2693): cell division particle [K03110]
secB (Atu0006): protein-export protein SECB [K03071]
ffh (Atu2697): signal recognition particle protein [K03106; EC 3.6.5.4]
tatA (Atu1706): SEC-independent protein translocase protein [K03116]
tatB (Atu1705): SEC-independent protein translocase protein [K03117]
tatC (Atu1704): SEC-independent protein translocase protein [K03118]
virB1 (Atu6167): component of type IV secretion system [K03194]
avhB1 (Atu5162): type IV secretion protein AvhB1 [K03194]
virB2 (Atu6168): component of type IV secretion system, pilin subunit [K03197]
avhB2 (Atu5163): type IV secretion protein AvhB2 [K03197]
virB3 (Atu6169): component of type IV secretion system [K03198]
avhB3 (Atu5164): type IV secretion protein AvhB3 [K03198]
virB5 (Atu6171): component of type IV secretion system [K03200]
avhB5 (Atu5166): type IV secretion protein AvhB5 [K03200]
virB7 (Atu6173): component of type IV secretion system [K03202]
avhB7 (Atu5168): type IV secretion protein AvhB7 [K03202]
virB9 (Atu6175): component of type IV secretion system [K03204]
avhB9 (Atu5170): type IV secretion protein AvhB9 [K03204]
virB6 (Atu6172): component of type IV secretion system [K03201]
avhB6 (Atu5167): type IV secretion protein AvhB6 [K03201]
virB8 (Atu6174): component of type IV secretion system [K03203]
avhB8 (Atu5169): type IV secretion protein AvhB8 [K03203]
virB10 (Atu6176): component of type IV secretion system [K03195]
avhB10 (Atu5171): type IV secretion protein AvhB10 [K03195]
virB4 (Atu6170): component of type IV secretion system [K03199; EC 7.4.2.8]
avhB4 (Atu5165): type IV secretion protein AvhB4 [K03199; EC 7.4.2.8]
virB11 (Atu6177): component of type IV secretion system [K03196; EC 7.4.2.8]
avhB11 (Atu5172): type IV secretion protein AvhB11 [K03196; EC 7.4.2.8]
traG (Atu6124): conjugative transfer protein, Coupling protein [K03205; EC 7.4.2.8]
virD4 (Atu6184): virA/G regulated protein [K03205; EC 7.4.2.8]
traG (Atu4858): Agrobacterium virulence virD4-like protein [K03205; EC 7.4.2.8]
traG (Atu5108): conjugal transfer protein [K03205; EC 7.4.2.8]
vgrG (Atu4348): VgrG protein [K11904]
Atu4345: conserved hypothetical protein [K11903]
impL (Atu4332): IcmF family protein [K11891]
impK (Atu4333): OmpA-like porin [K11892]
clpB (Atu4344): ATP-dependent Clp protease, ATP-binding subunit [K11907]
